Tetrahydrofolate biosynthesis I

Organism: Jatropha curcas
Source: Plant Reactome R-JCU-1119265; GO: tetrahydrofolate biosynthetic process (GO:0046654)

Inferred computationally, by protein orthology, from the curated rice pathway; names of forms and residue numbers follow that pathway's proteins.

Part of: Cofactor biosyntheses

Steps, following the curated links (steps without a link are placed after those that make their inputs):

1. dihydroneopterin aldolase
Reaction: dihydroneopterin → glycolaldehyde + 6-hydroxymethyl-dihydropterin
Location: cytosol
Catalyst: JcCA0308861.20, dihydroneopterin aldolase activity (EC 4.1.2.25)
Where:
  dihydroneopterin = 7,8-dihydroneopterin
Next: step 2

2. 2-amino-4-hydroxy-6-hydroxymethyldihydropteridine pyrophosphokinase
Reaction: 6-hydroxymethyl-dihydropterin + ATP → 2-amino-4-hydroxy-6-hydroxymethyl-7,8-dihydropteridine diphosphate + AMP
Location: cytosol
Catalyst: 2-amino-4-hydroxy-6-hydroxymethyldihydropteridine diphosphokinase, 2-amino-4-hydroxy-6-hydroxymethyldihydropteridine diphosphokinase activity (EC 2.7.6.3)
Where:
  2-amino-4-hydroxy-6-hydroxymethyl-7,8-dihydropteridine diphosphate = (2-amino-4-hydroxy-7,8-dihydropteridin-6-yl)methyl trihydrogen diphosphate
  2-amino-4-hydroxy-6-hydroxymethyldihydropteridine diphosphokinase = any of JcCB0431061.10, Homologues of OsFBX395 - F-box domain containing protein (LOC_OS11G03680.1)
  Homologues of OsFBX395 - F-box domain containing protein (LOC_OS11G03680.1) = any of JcCA0309861.10, JcCA0252741.10, JcCA0300671.10, JcCB0057531.10, JcCB0940751.10, JcCB0395821.10, JcCB0398461.10, JcCA0153841.20, JcCA0268211.10, JcCB0000571.20, JcCA0079611.30, JcCB0063521.10, JcCA0261891.10, JcCA0253471.10, JcCB0030351.20, JcCB0055231.10, JcCA0287661.20, JcCA0278741.10, JcCB0180631.20, JcCA0131621.10, JcCB0246971.10
Next: step 3

3. Dihydropteroate synthase
Reaction: ABENZ + 2-amino-4-hydroxy-6-hydroxymethyl-7,8-dihydropteridine diphosphate → 7,8-dihydropteroate + PPi
Location: cytosol
Catalyst: JcCB0431061.10, dihydropteroate synthase activity (EC 2.5.1.15)
Where:
  ABENZ = 4-aminobenzoic acid
  7,8-dihydropteroate = 7,8-dihydropteroic acid

4. dihydrofolate reductase
Reaction: DHF + NADPH + H+ → NADP+ + THF
Location: cytosol
Catalyst: JcCA0240561.10, dihydrofolate reductase activity (EC 1.5.1.3)
Where:
  DHF = dihydrofolate(2-)
  THF = (6S)-5,6,7,8-tetrahydrofolate(2-)
Leads on, in another pathway, to: folylpolyglutamate synthetase (in Folate polyglutamylation I); tetrahydrofolate synthase (in Tetrahydrofolate biosynthesis II); Glycine hydroxymethyltransferase (in Glycine biosynthesis I); Glycine hydroxymethyltransferase II (in Folate polyglutamylation I)

5. phosphoribosylglycinamide formyltransferase
Reaction: 10-formyl-THF + PRGA → N-Formyl-GAR + THF
Location: cytosol
Catalyst: Homologues of formyl transferase (LOC_OS05G18790.1), phosphoribosylglycinamide formyltransferase activity (EC 2.1.2.2)
Where:
  10-formyl-THF = 10-formyltetrahydrofolate(2-)
  PRGA = N(1)-(5-phospho-beta-D-ribosyl)glycinamide(1-)
  N-Formyl-GAR = N(2)-formyl-N(1)-(5-phospho-beta-D-ribosyl)glycinamide(2-)
  Homologues of formyl transferase (LOC_OS05G18790.1) = any of JcCA0019191.20, JcCB0252341.30

Members (26): JcCA0019191.20, JcCA0079611.30, JcCA0131621.10, JcCA0153841.20, JcCA0240561.10, JcCA0252741.10, JcCA0253471.10, JcCA0261891.10, JcCA0268211.10, JcCA0278741.10, JcCA0287661.20, JcCA0300671.10, JcCA0308861.20, JcCA0309861.10, JcCB0000571.20, JcCB0030351.20, JcCB0055231.10, JcCB0057531.10, JcCB0063521.10, JcCB0180631.20, JcCB0246971.10, JcCB0252341.30, JcCB0395821.10, JcCB0398461.10, JcCB0431061.10, JcCB0940751.10